A KEGG organism pathway
Organism: Campylobacter rectus (Prokaryotes > Bacteria > Campylobacterota > Campylobacter)
Projected from a reference pathway through KEGG orthologs, so not all of it need apply to this organism.

Genes
htpG (CRECT_1176): chaperone protein HtpG [K04079]
CRECT_0594: tRNA-Met [K14230]
CRECT_1267: tRNA-Met [K14230]
CRECT_2146: tRNA-Met [K14230]
dnaK (CRECT_1420): DnaK system heat shock chaperone [K04043]
groEL (CRECT_0829): 60 kD chaperonin (cpn60) [K04077; EC 5.6.1.7]

The pathway described above: Integrated stress response (ISR) signaling pathway - Campylobacter rectus
KEGG pathway crx04156
Class: Cellular Processes > Cell growth and death
